Glycolysis in Cystobacter fuscus DSM 52655

Genome GCF_002305875.1 (Myxococcota); 10 of 18 orthologous groups present.

- Pgi, Glucose-6-phosphate isomerase (COG0166; EC 5.3.1.9): CYFUS_RS03855 (WP_095983999.1, 529 aa)
  alpha-D-glucose 6-phosphate = beta-D-fructose 6-phosphate
- PfkA, 6-phosphofructokinase, ATP- or PPi-dependent (COG0205; EC 2.7.1.11;EC 2.7.1.90): CYFUS_RS08870 (WP_095984830.1, 448 aa), CYFUS_RS44440 (WP_095990739.1, 345 aa)
  beta-D-fructose 6-phosphate + ATP = beta-D-fructose 1,6-bisphosphate + ADP + H(+); beta-D-fructose 6-phosphate + diphosphate = beta-D-fructose 1,6-bisphosphate + phosphate + H(+)
- RbsK, 6-phosphofructokinase, ribokinase family (COG0524; EC 2.7.1.11): CYFUS_RS18410 (WP_095986408.1, 322 aa), CYFUS_RS26165 (WP_095987708.1, 308 aa), CYFUS_RS31745 (WP_095988630.1, 336 aa)
  beta-D-fructose 6-phosphate + ATP = beta-D-fructose 1,6-bisphosphate + ADP + H(+)
- FbaB, Fructose bisphosphate aldolase, class IA (COG1830; EC 4.1.2.13): CYFUS_RS26035 (WP_095987689.1, 307 aa), CYFUS_RS32440 (WP_095988741.1, 267 aa), CYFUS_RS36350 (WP_095989386.1, 287 aa)
  beta-D-fructose 1,6-bisphosphate = D-glyceraldehyde 3-phosphate + dihydroxyacetone phosphate
- TpiA, Triosephosphate isomerase (COG0149; EC 5.3.1.1): CYFUS_RS17020 (WP_095986182.1, 259 aa)
  D-glyceraldehyde 3-phosphate = dihydroxyacetone phosphate
- GapA, Glyceraldehyde-3-phosphate dehydrogenase (COG0057; EC 1.2.1.12): CYFUS_RS17010 (WP_095986181.1, 336 aa)
  D-glyceraldehyde 3-phosphate + phosphate + NAD(+) = (2R)-3-phospho-glyceroyl phosphate + NADH + H(+)
- Pgk, 3-phosphoglycerate kinase (COG0126; EC 2.7.2.3): CYFUS_RS17015 (WP_071898533.1, 396 aa)
  (2R)-3-phosphoglycerate + ATP = (2R)-3-phospho-glyceroyl phosphate + ADP
- GpmA, Phosphoglycerate mutase, BPG-dependent (COG0588; EC 5.4.2.11): CYFUS_RS48120 (WP_002631760.1, 201 aa)
  (2R)-2-phosphoglycerate = (2R)-3-phosphoglycerate
- Eno, Enolase (COG0148; EC 4.2.1.11): CYFUS_RS22265 (WP_095987053.1, 431 aa)
  (2R)-2-phosphoglycerate = phosphoenolpyruvate + H2O
- PykF, Pyruvate kinase (COG0469; EC 2.7.1.40): CYFUS_RS22975 (WP_095987180.1, 467 aa), CYFUS_RS43545 (WP_095990584.1, 476 aa)
  pyruvate + ATP = phosphoenolpyruvate + ADP + H(+)
Not found in this genome: Glk (COG0837), Hxk (COG5026), OxdD (COG2140), Pfk2 (COG4809), Fba (COG0191), Fba1 (COG3588), GpmI (COG0696), ApgM (COG3635)
